Isopentenyl diphosphate biosynthesis via DXP pathway in Acidiluteibacter ferrifornacis

Class: Isoprenoid biosynthesis. Proteins placed by automatic annotation (unreviewed entries).

Sub-pathway: isopentenyl diphosphate from 1-deoxy-D-xylulose 5-phosphate
Step 1 of 6: 1-deoxy-D-xylulose-5-phosphate reductoisomerase (EC 1.1.1.267). Genes: dxr (GQN54_02910, A0A6N9NIL5)
  2-C-methyl-D-erythritol 4-phosphate + NADP(+) = 1-deoxy-D-xylulose 5-phosphate + NADPH + H(+) [RHEA:13717]
Step 2 of 6: 2-C-methyl-D-erythritol 4-phosphate cytidylyltransferase (EC 2.7.7.60). Genes: ispD (GQN54_00695, A0A6N9NFG0)
  2-C-methyl-D-erythritol 4-phosphate + CTP + H(+) = 4-CDP-2-C-methyl-D-erythritol + diphosphate [RHEA:13429]
Step 3 of 6: 4-(cytidine 5'-diphospho)-2-C-methyl-D-erythritol kinase (EC 2.7.1.148). Genes: ispE (GQN54_10375, A0A6N9NKX3)
  4-CDP-2-C-methyl-D-erythritol + ATP = 4-CDP-2-C-methyl-D-erythritol 2-phosphate + ADP + H(+) [RHEA:18437]
Step 4 of 6: 2-C-methyl-D-erythritol 2,4-cyclodiphosphate synthase (EC 4.6.1.12). Genes: ispF (GQN54_08120, A0A6N9NJI6)
  4-CDP-2-C-methyl-D-erythritol 2-phosphate = 2-C-methyl-D-erythritol 2,4-cyclic diphosphate + CMP [RHEA:23864]
Step 5 of 6: (E)-4-hydroxy-3-methylbut-2-enyl-diphosphate synthase (flavodoxin) (EC 1.17.7.3); (E)-4-hydroxy-3-methylbut-2-enyl-diphosphate synthase (ferredoxin) (EC 1.17.7.1). Genes: ispG (GQN54_13770, A0A6N9NMJ7)
  (2E)-4-hydroxy-3-methylbut-2-enyl diphosphate + oxidized [flavodoxin] + H2O + 2 H(+) = 2-C-methyl-D-erythritol 2,4-cyclic diphosphate + reduced [flavodoxin] [RHEA:43604]
  (2E)-4-hydroxy-3-methylbut-2-enyl diphosphate + 2 oxidized [2Fe-2S]-[ferredoxin] + H2O = 2-C-methyl-D-erythritol 2,4-cyclic diphosphate + 2 reduced [2Fe-2S]-[ferredoxin] + H(+) [RHEA:26119]
